One subsystem of EMBL GEMs Verrucosispora sediminis CGMCC 4 3550, a genome-scale metabolic model of Verrucosispora sediminis CGMCC 4 3550: 21 reactions and 21 genes.
The model file names no subsystems; reactions are grouped by the subsystem or pathway that their identifiers have in BiGG, VMH, KEGG or MetaCyc, so a group may be only a fragment of its pathway.

reaction | equation | compartment | EC | gene rule | PMID
Adenylosuccinate synthase | L-Aspartate + GTP + IMP => N6-(1,2-Dicarboxyethyl)-AMP + GDP + 2 H+ + Phosphate | cytosol | 6.3.4.4 | WP_093403783.1 | -
Adenylsuccinate lyase | N6-(1,2-Dicarboxyethyl)-AMP <=> AMP + Fumarate | cytosol | 4.3.2.2 | WP_093403816.1 | -
Adenylosuccinate lyase | (S)-2-[5-Amino-1-(5-phospho-D-ribosyl)imidazole-4-carboxamido]succinate <=> 5-Amino-1-(5-Phospho-D-ribosyl)imidazole-4-carboxamide + Fumarate | cytosol | 4.3.2.2 | WP_093403816.1 | -
Phosphoribosylaminoimidazolecarboxamide formyltransferase | 10-Formyltetrahydrofolate + 5-Amino-1-(5-Phospho-D-ribosyl)imidazole-4-carboxamide <=> 5-Formamido-1-(5-phospho-D-ribosyl)imidazole-4-carboxamide + 5,6,7,8-Tetrahydrofolate | cytosol | 2.1.2.3 | WP_093405004.1 | -
IMP cyclohydrolase | H2O + IMP <=> 5-Formamido-1-(5-phospho-D-ribosyl)imidazole-4-carboxamide | cytosol | 3.5.4.10 | WP_093405004.1 | -
Aspartate carbamoyltransferase | L-Aspartate + Carbamoyl phosphate => N-Carbamoyl-L-aspartate + H+ + Phosphate | cytosol | 2.1.3.2 | WP_093404346.1 | -
Dihydroorotase | (S)-Dihydroorotate + H2O <=> N-Carbamoyl-L-aspartate + H+ | cytosol | 3.5.2.3 | WP_093402358.1 or WP_093404343.1 | -
CTP synthase (glutamine) | ATP + L-Glutamine + H2O + UTP => ADP + CTP + L-Glutamate + 2 H+ + Phosphate | cytosol | 6.3.4.2 | WP_093409746.1 | -
Dihydoorotic acid dehydrogenase (quinone8) | (S)-Dihydroorotate + Ubiquinone-8 => Orotate + Ubiquinol-8 | cytosol | - | WP_093404335.1 | -
Orotate phosphoribosyltransferase | Orotidine 5'-phosphate + Diphosphate <=> Orotate + 5-Phospho-alpha-D-ribose 1-diphosphate | cytosol | 2.4.2.10 | WP_093403771.1 | -
Glutamine phosphoribosyldiphosphate amidotransferase | L-Glutamine + H2O + 5-Phospho-alpha-D-ribose 1-diphosphate => L-Glutamate + Diphosphate + 5-Phospho-beta-D-ribosylamine | cytosol | 2.4.2.14 | WP_093401545.1 | -
Phosphoribosylglycinamide synthase | ATP + Glycine + 5-Phospho-beta-D-ribosylamine <=> ADP + N1-(5-Phospho-D-ribosyl)glycinamide + H+ + Phosphate | cytosol | 6.3.4.13 | WP_093403786.1 | -
GAR transformylase-T | ATP + Formate + N1-(5-Phospho-D-ribosyl)glycinamide => ADP + N2-Formyl-N1-(5-phospho-D-ribosyl)glycinamide + H+ + Phosphate | cytosol | 2.1.2.- | - | -
Dihydroorotic acid (menaquinone-8) | (S)-Dihydroorotate + Menaquinone 8 => Menaquinol 8 + Orotate | cytosol | - | WP_093404335.1 | -
Dihydoorotic acid dehydrogenase  irreversible | (S)-Dihydroorotate + O2 => Hydrogen peroxide + Orotate | cytosol | 1.3.99.11 | WP_093404335.1 | -
IMP dehydrogenase | H2O + IMP + NAD+ => H+ + NADH + Xanthosine 5'-phosphate | cytosol | 1.1.1.205 | WP_093405664.1 or WP_093410484.1 or (WP_093404933.1 and WP_093404935.1 and WP_093406243.1) | -
GMP synthase | ATP + Ammonium + Xanthosine 5'-phosphate => AMP + GMP + 2 H+ + Diphosphate | cytosol | 6.3.5.2 | WP_093401264.1 | -
GMP synthase | ATP + L-Glutamine + H2O + Xanthosine 5'-phosphate => AMP + L-Glutamate + GMP + 2 H+ + Diphosphate | cytosol | 6.3.5.2 | WP_093401264.1 or WP_093404947.1 | -
Orotidine-5'-phosphate decarboxylase | H+ + Orotidine 5'-phosphate => CO2 + UMP | cytosol | 4.1.1.23 | WP_093404330.1 | -
Phosphoribosylaminoimidazole synthase | ATP + 2-(Formamido)-N1-(5-phospho-D-ribosyl)acetamidine => ADP + 5-amino-1-(5-phospho-D-ribosyl)imidazole + 2 H+ + Phosphate | cytosol | 6.3.3.1 | WP_093403824.1 | -
Phosphoribosylaminoimidazolesuccinocarboxamide synthase | 5-amino-1-(5-phospho-D-ribosyl)imidazole-4-carboxylate + L-Aspartate + ATP => (S)-2-[5-Amino-1-(5-phospho-D-ribosyl)imidazole-4-carboxamido]succinate + ADP + H+ + Phosphate | cytosol | 6.3.2.6 | WP_093405176.1 | -

Subsystem: Purine and Pyrimidine Biosynthesis